1,4-dihydroxy-2-naphthoate biosynthesis in Phytoactinopolyspora halotolerans

Class: Quinol/quinone metabolism. Proteins placed by automatic annotation (unreviewed entries).

Sub-pathway: 1,4-dihydroxy-2-naphthoate from chorismate
Step 2 of 7: 2-succinyl-5-enolpyruvyl-6-hydroxy-3-cyclohexene-1-carboxylic-acid synthase (EC 2.2.1.9). Genes: menD (G1H10_09025, A0A6L9S5E8)
  isochorismate + 2-oxoglutarate + H(+) = 5-enolpyruvoyl-6-hydroxy-2-succinyl-cyclohex-3-ene-1-carboxylate + CO2 [RHEA:25593]
Step 4 of 7: o-succinylbenzoate synthase (EC 4.2.1.113). Genes: menC (G1H10_09040, A0A6L9S6X7)
  (1R,6R)-6-hydroxy-2-succinyl-cyclohexa-2,4-diene-1-carboxylate = 2-succinylbenzoate + H2O [RHEA:10196]
Step 6 of 7: 1,4-dihydroxy-2-naphthoyl-CoA synthase (EC 4.1.3.36). Genes: menB (G1H10_09045, A0A6L9S5P2)
  2-succinylbenzoyl-CoA + H(+) = 1,4-dihydroxy-2-naphthoyl-CoA + H2O [RHEA:26562]

Not placed at a step:
Other members. Genes: menC (G1H10_21585, A0A6L9SE31)
